EMBL GEMs Catenulispora acidiphila DSM 44928: Glyoxylate Metabolism
Organism: Catenulispora acidiphila DSM 44928
4 reactions and 4 genes.
The model file names no subsystems; reactions are grouped by the subsystem or pathway that their identifiers have in BiGG, VMH, KEGG or MetaCyc, so a group may be only a fragment of its pathway.

1. Glyoxalate carboligase, EC 4.1.1.47
   2 Glyoxylate + H+ => 2-Hydroxy-3-oxopropanoate + CO2  (cytosol)
   Genes: WP_015793318.1

2. Glycerate kinase, EC 2.7.1.31
   ATP + (R)-Glycerate => 3-Phospho-D-glycerate + ADP + H+  (cytosol)
   Genes: WP_012785875.1 or WP_015793317.1

3. Glycolate dehydrogenase (NAD), EC 1.1.1.79
   Glyoxylate + H+ + Nicotinamide adenine dinucleotide - reduced => Glycolate + Nicotinamide adenine dinucleotide  (cytosol)
   Genes: WP_015794803.1

4. OXACOAL, EC 6.2.1.8
   ATP + Coenzyme A + Oxalate => AMP + Oxalyl-CoA + Diphosphate  (cytosol)

Genes: WP_015793318.1, WP_012785875.1, WP_015793317.1, WP_015794803.1